RNA polymerase in Brochothrix thermosphacta BI

Genome GCF_002381265.1 (Bacilli); 10 of 16 orthologous groups present.

- RpoA, DNA-directed RNA polymerase, alpha subunit/40 kD subunit (COG0202): CNY62_RS06600 (WP_029091515.1, 314 aa)
- RpoB, DNA-directed RNA polymerase, beta subunit/140 kD subunit (COG0085): CNY62_RS06430 (WP_176717602.1, 1189 aa)
- RpoC, DNA-directed RNA polymerase, beta' subunit/160 kD subunit (COG0086): CNY62_RS06435 (WP_029091549.1, 1201 aa)
- RpoD, DNA-directed RNA polymerase, sigma subunit (sigma70/sigma32) (COG0568): CNY62_RS11425 (WP_029092486.1, 362 aa)
- RpoE, DNA-directed RNA polymerase specialized sigma subunit, sigma24 family (COG1595): CNY62_RS00570 (WP_069120519.1, 163 aa), CNY62_RS06385 (WP_069126481.1, 203 aa)
- RpoE, DNA-directed RNA polymerase, delta subunit (COG3343): CNY62_RS06820 (WP_029090893.1, 168 aa)
- RpoEps, DNA-dependent RNA polymerase auxiliary subunit epsilon (COG5503): CNY62_RS01590 (WP_029092234.1, 69 aa)
- RpoN, DNA-directed RNA polymerase specialized sigma subunit, sigma54 homolog (COG1508): CNY62_RS04365 (WP_029091709.1, 439 aa)
- RpoZ, DNA-directed RNA polymerase, subunit K/omega (COG1758): CNY62_RS11760 (WP_029092426.1, 70 aa)
- FliA, DNA-directed RNA polymerase specialized sigma subunit (COG1191): CNY62_RS09390 (WP_069119551.1, 261 aa)
Not found in this genome: RpoF (COG1460), RPB5 (COG2012), RPB7 (COG1095), RPB9 (COG1594), RPB11 (COG1761), RPC10 (COG1996)
